7,8-dihydroneopterin triphosphate biosynthesis in Empedobacter brevis NBRC 14943 = ATCC 43319

Class: Cofactor biosynthesis. Proteins placed by automatic annotation (unreviewed entries).

Sub-pathway: 7,8-dihydroneopterin triphosphate from GTP
Step 1 of 1: GTP cyclohydrolase I (EC 3.5.4.16). Genes: folE2 (EB1_07510, A0A511NF92)
  GTP + H2O = 7,8-dihydroneopterin 3'-triphosphate + formate + H(+) [RHEA:17473]
